One subsystem of EMBL GEMs Caloranaerobacter ferrireducens DY22619, a genome-scale metabolic model of Caloranaerobacter ferrireducens DY22619: 6 reactions and 7 genes.
The model file names no subsystems; reactions are grouped by the subsystem or pathway that their identifiers have in BiGG, VMH, KEGG or MetaCyc, so a group may be only a fragment of its pathway.

- L-Alanine <-> D-Alanine in the cytosol. Alanine racemase (EC 5.1.1.1), encoded by WP_069648880.1.
- 2-Oxoglutarate + L-Alanine <-> L-Glutamate + Pyruvate in the cytosol. L-alanine transaminase (EC 2.6.1.2), encoded by WP_069649530.1.
- 2-Oxoglutarate + L-Aspartate <-> L-Glutamate + Oxaloacetate in the cytosol. Aspartate transaminase (EC 2.6.1.1), encoded by WP_069649530.1 or WP_069649545.1 or WP_069650334.1.
- L-Asparagine + H2O -> L-Aspartate + Ammonium in the cytosol. L-asparaginase (EC 3.5.1.38), encoded by WP_069650031.1.
- L-Aspartate + ATP + L-Glutamine + H2O -> AMP + L-Asparagine + L-Glutamate + H+ + Diphosphate in the cytosol. Asparagine synthase (glutamine-hydrolysing) (EC 6.3.5.4), encoded by WP_069650399.1.
- L-Aspartate -> Fumarate + Ammonium in the cytosol. L-aspartase (EC 4.3.1.1), encoded by WP_069650713.1.

Subsystem: Alanine and Aspartate Metabolism